Organism: Pleomorphomonas carboxyditropha. Proteins placed by automatic annotation (unreviewed entries).

Sub-pathway: L-ornithine and urea from L-arginine
Step 1 of 1: arginase (EC 3.5.3.1). Genes: rocF (CJ014_23470, A0A2G9WQ85)
  L-arginine + H2O = urea + L-ornithine [RHEA:20569]

Pathway: urea cycle (nitrogen metabolism) in Pleomorphomonas carboxyditropha.
